Fatty acid synthesis in Ruthenibacterium lactatiformans 585 1
Subsystem of AGORA2 Ruthenibacterium lactatiformans 585 1, a genome-scale metabolic model of Ruthenibacterium lactatiformans 585 1, version 2.01. It holds 74 reactions and 6 genes.

1. 3-oxoacyl-[acyl-carrier-protein] reductase (n-C10:0), EC 1.1.1.100
   3-Oxodecanoyl-[acyl-carrier protein] + H+ + NADPH <=> (R)-3-Hydroxydecanoyl-[acyl-carrier protein] + NADP+  (cytosol)
   Genes: TQ39_RS16905 or TQ39_RS03810 or TQ39_RS15020 or ymfI or TQ39_RS14320

2. 10-methyl-3-oxo-undecanoyl-ACPNADP+ oxidoreductase, EC 1.1.1.100
   10-methyl-3-oxo-undecanoyl-ACP + H+ + NADPH <=> 10-methyl-3-hydroxy-undecanoyl-ACP + NADP+  (cytosol)
   Genes: TQ39_RS03810 or TQ39_RS16905 or ymfI or TQ39_RS14320 or TQ39_RS15020

3. 3-oxoacyl-[acyl-carrier-protein] reductase (n-C12:0), EC 1.1.1.100
   3-Oxododecanoyl-[acyl-carrier protein] + H+ + NADPH <=> (R)-3-Hydroxydodecanoyl-[acyl-carrier protein] + NADP+  (cytosol)
   Genes: TQ39_RS16905 or TQ39_RS03810 or TQ39_RS15020 or ymfI or TQ39_RS14320

4. 12-methyl-3-oxo-tridecanoyl-ACPNADP+ oxidoreductase, EC 1.1.1.100
   12-methyl-3-oxo-tridecanoyl-ACP + H+ + NADPH <=> 12-methyl-3-hydroxy-tridecanoyl-ACP + NADP+  (cytosol)
   Genes: TQ39_RS15020 or TQ39_RS14320 or ymfI or TQ39_RS16905 or TQ39_RS03810

5. 3-oxoacyl-[acyl-carrier-protein] reductase (n-C14:0), EC 1.1.1.100
   3-Oxotetradecanoyl-[acyl-carrier protein] + H+ + NADPH <=> (R)-3-Hydroxytetradecanoyl-[acyl-carrier protein] + NADP+  (cytosol)
   Genes: TQ39_RS16905 or TQ39_RS03810 or TQ39_RS15020 or ymfI or TQ39_RS14320

6. 14-methyl-3-oxo-pentadecanoyl-ACPNADP+ oxidoreductase, EC 1.1.1.100
   14-methyl-3-oxo-pentadecanoyl-ACP + H+ + NADPH <=> 14-methyl-3-hydroxy-pentadecanoyl-ACP + NADP+  (cytosol)
   Genes: TQ39_RS14320 or ymfI or TQ39_RS15020 or TQ39_RS03810 or TQ39_RS16905

7. 3-oxoacyl-[acyl-carrier-protein] reductase (n-C16:0), EC 1.1.1.100
   3-Oxohexadecanoyl-[acyl-carrier protein] + H+ + NADPH <=> R-3-hydroxypalmitoyl-[acyl-carrier protein] + NADP+  (cytosol)
   Genes: TQ39_RS16905 or TQ39_RS03810 or TQ39_RS15020 or TQ39_RS14320 or ymfI

8. 3-oxoacyl-[acyl-carrier-protein] reductase (n-C18:0), EC 1.1.1.100
   3-Oxooctadecanoyl-[acyl-carrier protein] + H+ + NADPH <=> (R)-3-Hydroxyoctadecanoyl-[acyl-carrier protein] + NADP+  (cytosol)
   Genes: ymfI or TQ39_RS14320 or TQ39_RS15020 or TQ39_RS03810 or TQ39_RS16905

9. 4-methyl-3-oxo-pentanoyl-ACPNADP+ oxidoreductase, EC 1.1.1.100
   4-methyl-3-oxo-pentanoyl-ACP + H+ + NADPH <=> 4-methyl-3-hydroxy-pentanoyl-ACP + NADP+  (cytosol)
   Genes: TQ39_RS14320 or ymfI or TQ39_RS15020 or TQ39_RS03810 or TQ39_RS16905

10. 3-oxoacyl-[acyl-carrier-protein] reductase (n-C6:0), EC 1.1.1.100
   3-Oxohexanoyl-[acyl-carrier protein] + H+ + NADPH <=> (R)-3-Hydroxyhexanoyl-[acyl-carrier protein] + NADP+  (cytosol)
   Genes: TQ39_RS15020 or TQ39_RS14320 or ymfI or TQ39_RS16905 or TQ39_RS03810

11. 6-methyl-3-oxo-heptanoyl-ACPNADP+ oxidoreductase, EC 1.1.1.100
   6-methyl-3-oxo-heptanoyl-ACP + H+ + NADPH <=> 6-methyl-3-hydroxy-heptanoyl-ACP + NADP+  (cytosol)
   Genes: TQ39_RS15020 or ymfI or TQ39_RS14320 or TQ39_RS16905 or TQ39_RS03810

12. 3-oxoacyl-[acyl-carrier-protein] reductase (n-C8:0), EC 1.1.1.100
   3-Oxooctanoyl-[acyl-carrier protein] + H+ + NADPH <=> (R)-3-Hydroxyoctanoyl-[acyl-carrier protein] + NADP+  (cytosol)
   Genes: ymfI or TQ39_RS14320 or TQ39_RS15020 or TQ39_RS03810 or TQ39_RS16905

13. 8-methyl-3-oxo-nonanoyl-ACPNADP+ oxidoreductase, EC 1.1.1.100
   8-methyl-3-oxo-nonanoyl-ACP + H+ + NADPH <=> 8-methyl-3-hydroxy-nonanoyl-ACP + NADP+  (cytosol)
   Genes: TQ39_RS16905 or TQ39_RS03810 or TQ39_RS15020 or TQ39_RS14320 or ymfI

14. Fatty-Acid- Coenzyme A Ligase (Tetradecanoate), EC 6.2.1.3
   ATP + CoA + tetradecanoate (n-C14:0) => AMP + Diphosphate + Tetradecanoyl-CoA (n-C14:0CoA)  (cytosol)
   Genes: TQ39_RS08695

15. C160 Fatty Acid Activation, EC 6.2.1.3
   ATP + CoA + Hexadecanoate (n-C16:0) => AMP + Palmitoyl-CoA (n-C16:0CoA) + Diphosphate  (cytosol)
   Genes: TQ39_RS08695

16. Fatty-Acid- Coenzyme A Ligase (Hexadecenoate)
   ATP + CoA + Hexadecenoate (n-C16:1) <=> AMP + Hexadecenoyl-CoA (n-C16:1CoA) + Diphosphate  (cytosol)
   Genes: TQ39_RS08695

17. C180 Fatty Acid Activation, EC 6.2.1.3
   ATP + CoA + octadecanoate (n-C18:0) => AMP + Diphosphate + Stearoyl-CoA (n-C18:0CoA)  (cytosol)
   Genes: TQ39_RS08695

18. C181 Fatty Acid Activation, EC 6.2.1.3
   ATP + CoA + octadecenoate (n-C18:1) => AMP + Octadecenoyl-CoA (n-C18:1CoA) + Diphosphate  (cytosol)
   Genes: TQ39_RS08695

19. fatty-acid--CoA ligase (ANTEISO15), EC 6.2.1.3
   ATP + CoA + Fatty acid (Anteiso-C15:0) <=> fa4coa,Anteiso-C15:0 CoA Anteisopentadecanoyl-CoA + AMP + Diphosphate  (cytosol)
   Genes: TQ39_RS08695

20. fatty-acid--CoA ligase (ANTEISO17), EC 6.2.1.3
   ATP + CoA + Fatty acid (Anteiso-C17:0) <=> fa12coa,Anteiso-C17:0 CoA Anteisoheptadecanoyl-CoA + AMP + Diphosphate  (cytosol)
   Genes: TQ39_RS08695

21. fatty-acid--CoA ligase (ISO14), EC 6.2.1.3
   ATP + CoA + Fatty acid (Iso-C14:0) <=> AMP + fa1coa,Iso-C14:0 CoA Isotetradecanoyl-CoA + Diphosphate  (cytosol)
   Genes: TQ39_RS08695

22. fatty-acid--CoA ligase (ISO15), EC 6.2.1.3
   ATP + CoA + Fatty acid (Iso-C15:0) <=> AMP + fa3coa,Iso-C15:0 CoA Isopentadecanoyl-CoA + Diphosphate  (cytosol)
   Genes: TQ39_RS08695

23. fatty-acid--CoA ligase (ISO16), EC 6.2.1.3
   ATP + CoA + Fatty acid (iso-C16:0) <=> AMP + fa6coa,Iso-C16:0 CoA Isohexadecanoyl-CoA + Diphosphate  (cytosol)
   Genes: TQ39_RS08695

24. fatty-acid--CoA ligase (ISO17), EC 6.2.1.3
   ATP + CoA + Fatty acid (Iso-C17:0) <=> AMP + fa11coa, Iso-C17:0 CoA Isoheptadecanoyl-CoA + Diphosphate  (cytosol)
   Genes: TQ39_RS08695

25. 10-methyl-3-hydroxy-dodecanoyl-ACP hydro-lyase, EC 4.2.1.59
   10-methyl-3-hydroxy-dodecanoyl-ACP => 10-methyl-trans-dodec-2-enoyl-ACP + H2O  (cytosol)

26. 10mtddec2eACP[c][e]:nad[c]P+ oxidoreductase (A-specific), EC 1.3.1.10
   10-methyl-trans-dodec-2-enoyl-ACP + H+ + NADPH => 10-methyl-dodecanoyl-ACP + NADP+  (cytosol)

27. 10-methyl-dodecanoyl-ACPmalonyl-[acyl-carrier-protein] C-acyltransferase (decarboxylating), EC 2.3.1.41
   10-methyl-dodecanoyl-ACP + H+ + Malonyl-[acyl-carrier protein] => 12-methyl-3-oxo-tetra-decanoyl-ACP + acyl carrier protein + CO2  (cytosol)

28. 12-methyl-3-oxo-tetra-decanoyl-ACPNADP+ oxidoreductase, EC 1.1.1.100
   12-methyl-3-oxo-tetra-decanoyl-ACP + H+ + NADPH <=> 12-methyl-3-hydroxy-tetra-decanoyl-ACP + NADP+  (cytosol)
   Genes: TQ39_RS16905 or TQ39_RS03810 or TQ39_RS15020 or ymfI or TQ39_RS14320

29. 12-methyl-3-hydroxy-tetra-decanoyl-ACP hydro-lyase, EC 4.2.1.59
   12-methyl-3-hydroxy-tetra-decanoyl-ACP => 12-methyl-trans-tetra-dec-2-enoyl-ACP + H2O  (cytosol)

30. 12-methyl-trans-tetra-dec-2-enoyl-ACPNAD+ oxidoreductase (A-specific), EC 1.3.1.9
   12-methyl-trans-tetra-dec-2-enoyl-ACP + H+ + NADH => 12-methyl-tetra-decanoyl-ACP + NAD+  (cytosol)

31. 12-methyl-tetra-decanoyl-ACPmalonyl-[acyl-carrier-protein] C-acyltransferase (decarboxylating), EC 2.3.1.41
   12-methyl-tetra-decanoyl-ACP + H+ + Malonyl-[acyl-carrier protein] => 14-methyl-3-oxo-hexa-decanoyl-ACP + acyl carrier protein + CO2  (cytosol)

32. 14-methyl-3-oxo-hexa-decanoyl-ACPNADP+ oxidoreductase, EC 1.1.1.100
   14-methyl-3-oxo-hexa-decanoyl-ACP + H+ + NADPH <=> 14-methyl-3-hydroxy-hexa-decanoyl-ACP + NADP+  (cytosol)
   Genes: TQ39_RS16905 or TQ39_RS03810 or TQ39_RS15020 or TQ39_RS14320 or ymfI

33. 14-methyl-3-hydroxy-hexa-decanoyl-ACP hydro-lyase, EC 4.2.1.59
   14-methyl-3-hydroxy-hexa-decanoyl-ACP => 14-methyl-trans-hexa-dec-2-enoyl-ACP + H2O  (cytosol)

34. 14mtpalm2eACP[c][e]:nad[c]P+ oxidoreductase (A-specific), EC 1.3.1.10
   14-methyl-trans-hexa-dec-2-enoyl-ACP + H+ + NADPH => 14-methyl-hexa-decanoyl-ACP + NADP+  (cytosol)

35. Fatty acid biosynthesis (n-C18:0), reversed
   7 acyl carrier protein + 7 CO2 + 8 H2O + 16 NADP+ + Octadecanoyl-ACP (n-C18:0ACP) => Acetoacetyl-ACP + 23 H+ + 7 Malonyl-[acyl-carrier protein] + 16 NADPH  (cytosol)

36. 3-oxoacyl-[acyl-carrier-protein] reductase (n-C4:0), EC 1.1.1.100
   Acetoacetyl-ACP + H+ + NADPH <=> (3R)-3-Hydroxyacyl-[acyl-carrier protein] + NADP+  (cytosol)
   Genes: TQ39_RS16905 or TQ39_RS03810 or TQ39_RS15020 or TQ39_RS14320 or ymfI

37. 11-methyl-dodecanoyl-ACPmalonyl-[acyl-carrier-protein] C-acyltransferase (decarboxylating), EC 2.3.1.41
   11-methyl-dodecanoyl-ACP + H+ + Malonyl-[acyl-carrier protein] => 13-methyl-3-oxo-tetra-decanoyl-ACP + acyl carrier protein + CO2  (cytosol)

38. 13-methyl-3-oxo-tetra-decanoyl-ACPNADP+ oxidoreductase, EC 1.1.1.100
   13-methyl-3-oxo-tetra-decanoyl-ACP + H+ + NADPH <=> 13-methyl-3-hydroxy-tetra-decanoyl-ACP + NADP+  (cytosol)
   Genes: TQ39_RS16905 or TQ39_RS03810 or TQ39_RS15020 or TQ39_RS14320 or ymfI

39. 13-methyl-3-hydroxy-tetra-decanoyl-ACP hydro-lyase, EC 4.2.1.59
   13-methyl-3-hydroxy-tetra-decanoyl-ACP => 13-methyl-trans-tetra-dec-2-enoyl-ACP + H2O  (cytosol)

40. 13-methyl-trans-tetra-dec-2-enoyl-ACPNAD+ oxidoreductase (A-specific), EC 1.3.1.9
   13-methyl-trans-tetra-dec-2-enoyl-ACP + H+ + NADH => 13-methyl-tetra-decanoyl-ACP + NAD+  (cytosol)

41. 13-methyl-tetra-decanoyl-ACPmalonyl-[acyl-carrier-protein] C-acyltransferase (decarboxylating), EC 2.3.1.41
   13-methyl-tetra-decanoyl-ACP + H+ + Malonyl-[acyl-carrier protein] => 15-methyl-3-oxo-hexa-decanoyl-ACP + acyl carrier protein + CO2  (cytosol)

42. 15-methyl-3-oxo-hexa-decanoyl-ACPNADP+ oxidoreductase, EC 1.1.1.100
   15-methyl-3-oxo-hexa-decanoyl-ACP + H+ + NADPH <=> 15-methyl-3-hydroxy-hexa-decanoyl-ACP + NADP+  (cytosol)
   Genes: TQ39_RS15020 or ymfI or TQ39_RS14320 or TQ39_RS16905 or TQ39_RS03810

43. 15-methyl-3-hydroxy-hexa-decanoyl-ACP hydro-lyase, EC 4.2.1.59
   15-methyl-3-hydroxy-hexa-decanoyl-ACP => 15-methyl-trans-hexa-dec-2-enoyl-ACP + H2O  (cytosol)

44. 15mtpalm2eACP[c][e]:nad[c]P+ oxidoreductase (A-specific), EC 1.3.1.10
   15-methyl-trans-hexa-dec-2-enoyl-ACP + H+ + NADPH => 15-methyl-hexa-decanoyl-ACP + NADP+  (cytosol)

45. 3-methylbutanoyl-ACPmalonyl-[acyl-carrier-protein] C-acyltransferase (decarboxylating), EC 2.3.1.41
   3-methylbutanoyl-ACP,isovaleryl-ACP + H+ + Malonyl-[acyl-carrier protein] => 5-methyl-3-oxo-hexanoyl-ACP + acyl carrier protein + CO2  (cytosol)

46. 5-methyl-3-oxo-hexanoyl-ACPNADP+ oxidoreductase, EC 1.1.1.100
   5-methyl-3-oxo-hexanoyl-ACP + H+ + NADPH <=> 5-methyl-3-hydroxy-hexanoyl-ACP + NADP+  (cytosol)
   Genes: TQ39_RS16905 or TQ39_RS03810 or TQ39_RS15020 or TQ39_RS14320 or ymfI

47. 5-methyl-3-hydroxy-hexanoyl-ACP hydro-lyase, EC 4.2.1.59
   5-methyl-3-hydroxy-hexanoyl-ACP => 5-methyl-trans-hex-2-enoyl-ACP + H2O  (cytosol)

48. 5mthex2eACP[c][e]:nad[c]P+ oxidoreductase (A-specific), EC 1.3.1.10
   5-methyl-trans-hex-2-enoyl-ACP + H+ + NADPH => 5-methyl-hexanoyl-ACP + NADP+  (cytosol)

49. 5-methyl-hexanoyl-ACPmalonyl-[acyl-carrier-protein] C-acyltransferase (decarboxylating), EC 2.3.1.41
   5-methyl-hexanoyl-ACP + H+ + Malonyl-[acyl-carrier protein] => 7-methyl-3-oxo-octanoyl-ACP + acyl carrier protein + CO2  (cytosol)

50. 7-methyl-3-oxo-octanoyl-ACPNADP+ oxidoreductase, EC 1.1.1.100
   7-methyl-3-oxo-octanoyl-ACP + H+ + NADPH <=> 7-methyl-3-hydroxy-octanoyl-ACP + NADP+  (cytosol)
   Genes: TQ39_RS03810 or TQ39_RS16905 or ymfI or TQ39_RS14320 or TQ39_RS15020

51. 7-methyl-3-hydroxy-octanoyl-ACP hydro-lyase, EC 4.2.1.59
   7-methyl-3-hydroxy-octanoyl-ACP => 7-methyl-trans-oct-2-enoyl-ACP + H2O  (cytosol)

52. 7mtoct2eACP[c][e]:nad[c]P+ oxidoreductase (A-specific), EC 1.3.1.10
   7-methyl-trans-oct-2-enoyl-ACP + H+ + NADPH => 7-methyl-octanoyl-ACP + NADP+  (cytosol)

53. 7-methyl-octanoyl-ACPmalonyl-[acyl-carrier-protein] C-acyltransferase (decarboxylating), EC 2.3.1.41
   7-methyl-octanoyl-ACP + H+ + Malonyl-[acyl-carrier protein] => 9-methyl-3-oxo-decanoyl-ACP + acyl carrier protein + CO2  (cytosol)

54. 9-methyl-3-oxo-decanoyl-ACPNADP+ oxidoreductase, EC 1.1.1.100
   9-methyl-3-oxo-decanoyl-ACP + H+ + NADPH <=> 9-methyl-3-hydroxy-decanoyl-ACP + NADP+  (cytosol)
   Genes: ymfI or TQ39_RS14320 or TQ39_RS15020 or TQ39_RS03810 or TQ39_RS16905

55. 9-methyl-3-hydroxy-decanoyl-ACP hydro-lyase, EC 4.2.1.59
   9-methyl-3-hydroxy-decanoyl-ACP => 9-methyl-trans-dec-2-enoyl-ACP + H2O  (cytosol)

56. 9-methyl-trans-dec-2-enoyl-ACPNAD+ oxidoreductase (A-specific), EC 1.3.1.9
   9-methyl-trans-dec-2-enoyl-ACP + H+ + NADH => 9-methyl-decanoyl-ACP + NAD+  (cytosol)

57. 9-methyl-decanoyl-ACPmalonyl-[acyl-carrier-protein] C-acyltransferase (decarboxylating), EC 2.3.1.41
   9-methyl-decanoyl-ACP + H+ + Malonyl-[acyl-carrier protein] => 11-methyl-3-oxo-dodecanoyl-ACP + acyl carrier protein + CO2  (cytosol)

58. 11-methyl-3-oxo-dodecanoyl-ACPNADP+ oxidoreductase, EC 1.1.1.100
   11-methyl-3-oxo-dodecanoyl-ACP + H+ + NADPH <=> 11-methyl-3-hydroxy-dodecanoyl-ACP + NADP+  (cytosol)
   Genes: TQ39_RS14320 or ymfI or TQ39_RS15020 or TQ39_RS03810 or TQ39_RS16905

59. 11-methyl-3-hydroxy-dodecanoyl-ACP hydro-lyase, EC 4.2.1.59
   11-methyl-3-hydroxy-dodecanoyl-ACP => 11-methyl-trans-dodec-2-enoyl-ACP + H2O  (cytosol)

60. 11-methyl-trans-dodec-2-enoyl-ACPNAD+ oxidoreductase (A-specific), EC 1.3.1.9
   11-methyl-trans-dodec-2-enoyl-ACP + H+ + NADH => 11-methyl-dodecanoyl-ACP + NAD+  (cytosol)

61. 4-methyl-3-oxo-hexanoyl-ACPmalonyl-[acyl-carrier-protein] C-acyltransferase (decarboxylating), EC 2.3.1.41
   2-methylbutanoyl-ACP,2-methylbutyryl-ACP + H+ + Malonyl-[acyl-carrier protein] => 4-methyl-3-oxo-hexanoyl-ACP + acyl carrier protein + CO2  (cytosol)

62. 4-methyl-3-oxo-hexanoyl-ACPNADP+ oxidoreductase, EC 1.1.1.100
   4-methyl-3-oxo-hexanoyl-ACP + H+ + NADPH <=> 4-methyl-3-hydroxy-hexanoyl-ACP + NADP+  (cytosol)
   Genes: TQ39_RS15020 or TQ39_RS14320 or ymfI or TQ39_RS16905 or TQ39_RS03810

63. 4-methyl-3-hydroxy-hexanoyl-ACP hydro-lyase, EC 4.2.1.59
   4-methyl-3-hydroxy-hexanoyl-ACP => 4-methyl-trans-hex-2-enoyl-ACP + H2O  (cytosol)

64. 4mthex2eACP[c][e]:nad[c]P+ oxidoreductase (A-specific), EC 1.3.1.10
   4-methyl-trans-hex-2-enoyl-ACP + H+ + NADPH => 4-methyl-hexanoyl-ACP + NADP+  (cytosol)

65. 4-methyl-hexanoyl-ACPmalonyl-[acyl-carrier-protein] C-acyltransferase (decarboxylating), EC 2.3.1.41
   4-methyl-hexanoyl-ACP + H+ + Malonyl-[acyl-carrier protein] => 6-methyl-3-oxo-octanoyl-ACP + acyl carrier protein + CO2  (cytosol)

66. 6-methyl-3-oxo-octanoyl-ACPNADP+ oxidoreductase, EC 1.1.1.100
   6-methyl-3-oxo-octanoyl-ACP + H+ + NADPH <=> 6-methyl-3-hydroxy-octanoyl-ACP + NADP+  (cytosol)
   Genes: TQ39_RS16905 or TQ39_RS03810 or TQ39_RS15020 or ymfI or TQ39_RS14320

67. 6-methyl-3-hydroxy-octanoyl-ACP hydro-lyase, EC 4.2.1.59
   6-methyl-3-hydroxy-octanoyl-ACP => 6-methyl-trans-oct-2-enoyl-ACP + H2O  (cytosol)

68. 6-methyl-trans-oct-2-enoyl-ACPNAD+ oxidoreductase (A-specific), EC 1.3.1.9
   6-methyl-trans-oct-2-enoyl-ACP + H+ + NADH => 6-methyl-octanoyl-ACP + NAD+  (cytosol)

69. 6-methyl-octanoyl-ACPmalonyl-[acyl-carrier-protein] C-acyltransferase (decarboxylating), EC 2.3.1.41
   6-methyl-octanoyl-ACP + H+ + Malonyl-[acyl-carrier protein] => 8-methyl-3-oxo-decanoyl-ACP + acyl carrier protein + CO2  (cytosol)

70. 8-methyl-3-oxo-decanoyl-ACPNADP+ oxidoreductase, EC 1.1.1.100
   8-methyl-3-oxo-decanoyl-ACP + H+ + NADPH <=> 8-methyl-3-hydroxy-decanoyl-ACP + NADP+  (cytosol)
   Genes: ymfI or TQ39_RS14320 or TQ39_RS15020 or TQ39_RS03810 or TQ39_RS16905

71. 8-methyl-3-hydroxy-decanoyl-ACP hydro-lyase, EC 4.2.1.59
   8-methyl-3-hydroxy-decanoyl-ACP => 8-methyl-trans-dec-2-enoyl-ACP + H2O  (cytosol)

72. 8-methyl-trans-dec-2-enoyl-ACPNAD+ oxidoreductase (A-specific), EC 1.3.1.9
   8-methyl-trans-dec-2-enoyl-ACP + H+ + NADH => 8-methyl-decanoyl-ACP + NAD+  (cytosol)

73. 8-methyl-decanoyl-ACPmalonyl-[acyl-carrier-protein] C-acyltransferase (decarboxylating), EC 2.3.1.41
   8-methyl-decanoyl-ACP + H+ + Malonyl-[acyl-carrier protein] => 10-methyl-3-oxo-dodecanoyl-ACP + acyl carrier protein + CO2  (cytosol)

74. 10-methyl-3-oxo-dodecanoyl-ACPNADP+ oxidoreductase, EC 1.1.1.100
   10-methyl-3-oxo-dodecanoyl-ACP + H+ + NADPH <=> 10-methyl-3-hydroxy-dodecanoyl-ACP + NADP+  (cytosol)
   Genes: TQ39_RS03810 or TQ39_RS16905 or ymfI or TQ39_RS14320 or TQ39_RS15020